# Pentose phosphate pathway - Candidatus Phytoplasma sacchari
KEGG pathway psah00030
Organism: Candidatus Phytoplasma sacchari (Prokaryotes > Bacteria > Mycoplasmatota > Phytoplasma)
Genes are placed on KEGG's reference pathway by orthology. The organism may not use every step.
Only part of this genome's gene assignments is listed here.
Class: Metabolism > Carbohydrate metabolism

## Reactions
D-Fructose 6-phosphate <=> alpha-D-Glucose 6-phosphate. alpha-D-Glucose 6-phosphate <=> D-Fructose 6-phosphate (R13199, EC 5.3.1.9). Catalysed by glucose-6-phosphate isomerase: O7R10_00300.
alpha-D-Glucose 6-phosphate <=> beta-D-Glucose 6-phosphate (R02739, EC 5.3.1.9). Catalysed by glucose-6-phosphate isomerase: O7R10_00300.
D-Fructose 6-phosphate => D-Fructose 1,6-bisphosphate. ATP + D-Fructose 6-phosphate <=> ADP + D-Fructose 1,6-bisphosphate (R00756, EC 2.7.1.11). Catalysed by 6-phosphofructokinase 1: O7R10_00290.
alpha-D-Glucose 6-phosphate <=> beta-D-Fructose 6-phosphate (R02740, EC 5.3.1.9). Catalysed by glucose-6-phosphate isomerase: O7R10_00300.
